Ubiquinone biosynthesis in Pseudoalteromonas caenipelagi

Class: Cofactor biosynthesis. Proteins placed by automatic annotation (unreviewed entries).

Member: 4-hydroxybenzoate polyprenyltransferase (EC 2.5.1.39). Genes: ubiA (HG263_17820, A0A849VIT6)
  all-trans-octaprenyl diphosphate + 4-hydroxybenzoate = 4-hydroxy-3-(all-trans-octaprenyl)benzoate + diphosphate [RHEA:27782]
Member: 2-methoxy-6-polyprenyl-1,4-benzoquinol methylase (EC 2.1.1.201); demethylmenaquinone methyltransferase (EC 2.1.1.163). Genes: ubiE (HG263_11755, A0A849VHJ3)
  a 2-methoxy-6-(all-trans-polyprenyl)benzene-1,4-diol + S-adenosyl-L-methionine = a 5-methoxy-2-methyl-3-(all-trans-polyprenyl)benzene-1,4-diol + S-adenosyl-L-homocysteine + H(+) [RHEA:28286]
  a 2-demethylmenaquinol + S-adenosyl-L-methionine = a menaquinol + S-adenosyl-L-homocysteine + H(+) [RHEA:42640]
Member: 4-hydroxy-3-polyprenylbenzoate decarboxylase (EC 4.1.1.98). Genes: ubiD (HG263_20960, A0A849VI70)
  a 4-hydroxy-3-(all-trans-polyprenyl)benzoate + H(+) = a 2-(all-trans-polyprenyl)phenol + CO2 [RHEA:41680]
Member: 3-demethylubiquinol 3-O-methyltransferase (EC 2.1.1.64); 2-polyprenyl-6-hydroxyphenol methylase (EC 2.1.1.222). Genes: ubiG (HG263_01770, A0A849VC56)
  a 3-demethylubiquinol + S-adenosyl-L-methionine = a ubiquinol + S-adenosyl-L-homocysteine + H(+) [RHEA:44380]
  a 3-(all-trans-polyprenyl)benzene-1,2-diol + S-adenosyl-L-methionine = a 2-methoxy-6-(all-trans-polyprenyl)phenol + S-adenosyl-L-homocysteine + H(+) [RHEA:31411]
Other members. Genes: ubiJ (HG263_11760, A0A849VCT3), ubiH (HG263_13275, A0A849VDN1), ubiK (HG263_11340, A0A849VF36), ubiB (HG263_11765, A0A849VFB3), HG263_18700 (A0A849VGX1), HG263_13270 (A0A849VIE2)
